One subsystem of Gut microbiome atlas model msp_0061, a genome-scale metabolic model of Bacteroides congonensis (metagenomic species pangenome msp_0061): 14 reactions.
The model file names no subsystems; reactions are grouped by the subsystem or pathway that their identifiers have in BiGG, VMH, KEGG or MetaCyc, so a group may be only a fragment of its pathway.

1. (R)-2-Methyl-3-oxopropanoyl-CoA CoA-carbonylmutase, EC 5.4.99.2
   L-methylmalonyl-CoA ⇌ Succinyl-CoA  (cytosol)

2. L-Leucine:2-oxoglutarate aminotransferase, EC 2.6.1.42, 2.6.1.6, 2.6.1.67
   2-Oxoglutarate + L-Leucine ⇌ L-Glutamate + 4MOP  (cytosol)

3. L-Valine:2-oxoglutarate aminotransferase, EC 2.6.1.42, 2.6.1.6
   2-Oxoglutarate + L-Valine ⇌ L-Glutamate + 3-Methyl-2-oxobutanoate  (cytosol)

4. L-Isoleucine:2-oxoglutarate aminotransferase, EC 2.6.1.42
   2-Oxoglutarate + L-Isoleucine ⇌ L-Glutamate + 3MOP  (cytosol)

5. rxn07434, EC 1.2.4.4
   TPP + H+ + 3MOP → CO2 + 2-Methyl-1-hydroxybutyl-TPP  (cytosol)

6. rxn07435, EC 1.2.4.4
   Lipoamide + 2-Methyl-1-hydroxybutyl-TPP → TPP + S-(2-Methylbutanoyl)-dihydrolipoamide-E  (cytosol)

7. rxn07430, EC 1.2.4.4
   TPP + H+ + 3-Methyl-2-oxobutanoate → CO2 + 2-Methyl-1-hydroxypropyl-TPP  (cytosol)

8. rxn07431, EC 1.2.4.4
   Lipoamide + 2-Methyl-1-hydroxypropyl-TPP → TPP + S-(2-Methylpropionyl)-dihydrolipoamide  (cytosol)

9. rxn07432, EC 1.2.4.4
   TPP + H+ + 4MOP → CO2 + 3-Methyl-1-hydroxybutyl-TPP  (cytosol)

10. rxn07433, EC 1.2.4.4
   Lipoamide + 3-Methyl-1-hydroxybutyl-TPP → TPP + S-(3-Methylbutanoyl)-dihydrolipoamide-E  (cytosol)

11. Propanoyl-CoA:carbon-dioxide ligase (ADP-forming), EC 6.4.1.3
   ATP + Propionyl-CoA + H2CO3 → ADP + Phosphate + H+ + D-methylmalonyl-CoA  (cytosol)

12. (R)-2-Methyl-3-oxopropanoyl-CoA 2-epimerase, EC 5.1.99.1
   L-methylmalonyl-CoA ⇌ D-methylmalonyl-CoA  (cytosol)

13. 3-Methylbutanoyl-CoA:(acceptor) 2,3-oxidoreductase, EC 1.3.99.3, 1.3.99.10
   FADH2 + Dimethylacryloyl-CoA → FAD + Isovaleryl-CoA  (cytosol)

14. 3-Methylcrotonoyl-CoA:carbon-dioxide ligase (ADP-forming), EC 6.4.1.4
   ATP + H2CO3 + Dimethylacryloyl-CoA ⇌ ADP + Phosphate + H+ + 3-Methylglutaconyl-CoA  (cytosol)

Subsystem: Valine, leucine and isoleucine degradation